Cell Envelope Biosynthesis in Formivibrio citricus DSM 6150
Subsystem of EMBL GEMs Formivibrio citricus DSM 6150, a genome-scale metabolic model of Formivibrio citricus DSM 6150. It holds 116 reactions and 39 genes.
The model file names no subsystems; reactions are grouped by the subsystem or pathway that their identifiers have in BiGG, VMH, KEGG or MetaCyc, so a group may be only a fragment of its pathway.

1. 3-oxoacyl-[acyl-carrier-protein] reductase (n-C4:0), EC 1.1.1.100
   Acetoacetyl-ACP + H+ + Nicotinamide adenine dinucleotide phosphate - reduced ⇌ (3R)-3-Hydroxyacyl-[acyl-carrier protein] + Nicotinamide adenine dinucleotide phosphate  (cytosol)
   Genes: WP_091189360.1 or WP_091192589.1 or WP_091193083.1 or WP_091194511.1

2. 3-hydroxyacyl-[acyl-carrier-protein] dehydratase (n-C4:0), EC 4.2.1.58
   (3R)-3-Hydroxyacyl-[acyl-carrier protein] → But-2-enoyl-[acyl-carrier protein] + H2O  (cytosol)
   Genes: WP_091191925.1

3. Enoyl-[acyl-carrier-protein] reductase (NADH) (n-C4:0), EC 2.3.1.-
   But-2-enoyl-[acyl-carrier protein] + H+ + Nicotinamide adenine dinucleotide - reduced → Butyryl-ACP (n-C4:0ACP) + Nicotinamide adenine dinucleotide  (cytosol)
   Genes: WP_091190450.1 or WP_091192652.1

4. 3-oxoacyl-[acyl-carrier-protein] synthase (n-C6:0), EC 2.3.1.86
   Butyryl-ACP (n-C4:0ACP) + H+ + Malonyl-[acyl-carrier protein] → 3-Oxohexanoyl-[acyl-carrier protein] + Acyl carrier protein + CO2  (cytosol)
   Genes: WP_091194514.1 or WP_091194684.1

5. 3-oxoacyl-[acyl-carrier-protein] reductase (n-C6:0), EC 2.3.1.86
   3-Oxohexanoyl-[acyl-carrier protein] + H+ + Nicotinamide adenine dinucleotide phosphate - reduced ⇌ (R)-3-Hydroxyhexanoyl-[acyl-carrier protein] + Nicotinamide adenine dinucleotide phosphate  (cytosol)
   Genes: WP_091189360.1 or WP_091192589.1 or WP_091193083.1 or WP_091194511.1

6. 3-hydroxyacyl-[acyl-carrier-protein] dehydratase (n-C6:0), EC 4.2.1.59
   (R)-3-Hydroxyhexanoyl-[acyl-carrier protein] → H2O + Trans-Hex-2-enoyl-[acyl-carrier protein]  (cytosol)
   Genes: WP_091191925.1

7. Enoyl-[acyl-carrier-protein] reductase (NADH) (n-C6:0), EC 2.3.1.-
   H+ + Nicotinamide adenine dinucleotide - reduced + Trans-Hex-2-enoyl-[acyl-carrier protein] → Hexanoyl-ACP (n-C6:0ACP) + Nicotinamide adenine dinucleotide  (cytosol)
   Genes: WP_091190450.1 or WP_091192652.1

8. 3-oxoacyl-[acyl-carrier-protein] synthase (n-C8:0), EC 2.3.1.86
   H+ + Hexanoyl-ACP (n-C6:0ACP) + Malonyl-[acyl-carrier protein] → 3-Oxooctanoyl-[acyl-carrier protein] + Acyl carrier protein + CO2  (cytosol)
   Genes: WP_091194514.1 or WP_091194684.1

9. 3-oxoacyl-[acyl-carrier-protein] reductase (n-C8:0), EC 2.3.1.86
   3-Oxooctanoyl-[acyl-carrier protein] + H+ + Nicotinamide adenine dinucleotide phosphate - reduced ⇌ (R)-3-Hydroxyoctanoyl-[acyl-carrier protein] + Nicotinamide adenine dinucleotide phosphate  (cytosol)
   Genes: WP_091189360.1 or WP_091192589.1 or WP_091193083.1 or WP_091194511.1

10. 3-hydroxyacyl-[acyl-carrier-protein] dehydratase (n-C8:0), EC 4.2.1.59
   (R)-3-Hydroxyoctanoyl-[acyl-carrier protein] → H2O + Trans-Oct-2-enoyl-[acyl-carrier protein]  (cytosol)
   Genes: WP_091191925.1

11. Enoyl-[acyl-carrier-protein] reductase (NADH) (n-C8:0), EC 2.3.1.-
   H+ + Nicotinamide adenine dinucleotide - reduced + Trans-Oct-2-enoyl-[acyl-carrier protein] → Nicotinamide adenine dinucleotide + Octanoyl-ACP (n-C8:0ACP)  (cytosol)
   Genes: WP_091190450.1 or WP_091192652.1

12. 3-oxoacyl-[acyl-carrier-protein] synthase (n-C10:0), EC 2.3.1.86
   H+ + Malonyl-[acyl-carrier protein] + Octanoyl-ACP (n-C8:0ACP) → 3-Oxodecanoyl-[acyl-carrier protein] + Acyl carrier protein + CO2  (cytosol)
   Genes: WP_091194514.1 or WP_091194684.1

13. 3-oxoacyl-[acyl-carrier-protein] reductase (n-C10:0), EC 2.3.1.86
   3-Oxodecanoyl-[acyl-carrier protein] + H+ + Nicotinamide adenine dinucleotide phosphate - reduced ⇌ (R)-3-Hydroxydecanoyl-[acyl-carrier protein] + Nicotinamide adenine dinucleotide phosphate  (cytosol)
   Genes: WP_091189360.1 or WP_091192589.1 or WP_091193083.1 or WP_091194511.1

14. 3-hydroxyacyl-[acyl-carrier-protein] dehydratase (n-C10:0), EC 4.2.1.59
   (R)-3-Hydroxydecanoyl-[acyl-carrier protein] → H2O + Trans-Dec-2-enoyl-[acyl-carrier protein]  (cytosol)
   Genes: WP_091191925.1

15. Enoyl-[acyl-carrier-protein] reductase (NADH) (n-C10:0), EC 2.3.1.-
   H+ + Nicotinamide adenine dinucleotide - reduced + Trans-Dec-2-enoyl-[acyl-carrier protein] → Decanoyl-ACP (n-C10:0ACP) + Nicotinamide adenine dinucleotide  (cytosol)
   Genes: WP_091190450.1 or WP_091192652.1

16. 3-oxoacyl-[acyl-carrier-protein] synthase (n-C12:0), EC 2.3.1.86
   Decanoyl-ACP (n-C10:0ACP) + H+ + Malonyl-[acyl-carrier protein] → 3-Oxododecanoyl-[acyl-carrier protein] + Acyl carrier protein + CO2  (cytosol)
   Genes: WP_091194514.1 or WP_091194684.1

17. 3-oxoacyl-[acyl-carrier-protein] reductase (n-C12:0), EC 2.3.1.86
   3-Oxododecanoyl-[acyl-carrier protein] + H+ + Nicotinamide adenine dinucleotide phosphate - reduced ⇌ (R)-3-Hydroxydodecanoyl-[acyl-carrier protein] + Nicotinamide adenine dinucleotide phosphate  (cytosol)
   Genes: WP_091189360.1 or WP_091192589.1 or WP_091193083.1 or WP_091194511.1

18. 3-hydroxyacyl-[acyl-carrier-protein] dehydratase (n-C12:0), EC 4.2.1.59
   (R)-3-Hydroxydodecanoyl-[acyl-carrier protein] → H2O + Trans-Dodec-2-enoyl-[acyl-carrier protein]  (cytosol)
   Genes: WP_091191925.1

19. Enoyl-[acyl-carrier-protein] reductase (NADH) (n-C12:0), EC 2.3.1.-
   H+ + Nicotinamide adenine dinucleotide - reduced + Trans-Dodec-2-enoyl-[acyl-carrier protein] → Dodecanoyl-ACP (n-C12:0ACP) + Nicotinamide adenine dinucleotide  (cytosol)
   Genes: WP_091190450.1 or WP_091192652.1

20. 3-oxoacyl-[acyl-carrier-protein] synthase (n-C14:0), EC 2.3.1.86
   Dodecanoyl-ACP (n-C12:0ACP) + H+ + Malonyl-[acyl-carrier protein] → 3-Oxotetradecanoyl-[acyl-carrier protein] + Acyl carrier protein + CO2  (cytosol)
   Genes: WP_091194514.1 or WP_091194684.1

21. 3-oxoacyl-[acyl-carrier-protein] reductase (n-C14:0), EC 2.3.1.86
   3-Oxotetradecanoyl-[acyl-carrier protein] + H+ + Nicotinamide adenine dinucleotide phosphate - reduced ⇌ (R)-3-Hydroxytetradecanoyl-[acyl-carrier protein] + Nicotinamide adenine dinucleotide phosphate  (cytosol)
   Genes: WP_091189360.1 or WP_091192589.1 or WP_091193083.1 or WP_091194511.1

22. 3-hydroxyacyl-[acyl-carrier-protein] dehydratase (n-C14:0), EC 4.2.1.59
   (R)-3-Hydroxytetradecanoyl-[acyl-carrier protein] → H2O + Trans-Tetradec-2-enoyl-[acyl-carrier protein]  (cytosol)
   Genes: WP_091191925.1

23. Enoyl-[acyl-carrier-protein] reductase (NADH) (n-C14:0), EC 2.3.1.-
   H+ + Nicotinamide adenine dinucleotide - reduced + Trans-Tetradec-2-enoyl-[acyl-carrier protein] → Myristoyl-ACP (n-C14:0ACP) + Nicotinamide adenine dinucleotide  (cytosol)
   Genes: WP_091190450.1 or WP_091192652.1

24. 3-oxoacyl-[acyl-carrier-protein] synthase (n-C16:0), EC 2.3.1.86
   H+ + Malonyl-[acyl-carrier protein] + Myristoyl-ACP (n-C14:0ACP) → 3-Oxohexadecanoyl-[acyl-carrier protein] + Acyl carrier protein + CO2  (cytosol)
   Genes: WP_091194514.1 or WP_091194684.1

25. 3-oxoacyl-[acyl-carrier-protein] reductase (n-C16:0), EC 2.3.1.86
   3-Oxohexadecanoyl-[acyl-carrier protein] + H+ + Nicotinamide adenine dinucleotide phosphate - reduced ⇌ R-3-hydroxypalmitoyl-[acyl-carrier protein] + Nicotinamide adenine dinucleotide phosphate  (cytosol)
   Genes: WP_091189360.1 or WP_091192589.1 or WP_091193083.1 or WP_091194511.1

26. 3-hydroxyacyl-[acyl-carrier-protein] dehydratase (n-C16:0), EC 4.2.1.59
   R-3-hydroxypalmitoyl-[acyl-carrier protein] → H2O + Trans-Hexadec-2-enoyl-[acyl-carrier protein]  (cytosol)
   Genes: WP_091191925.1

27. Enoyl-[acyl-carrier-protein] reductase (NADH) (n-C16:0), EC 1.3.1.9
   H+ + Nicotinamide adenine dinucleotide - reduced + Trans-Hexadec-2-enoyl-[acyl-carrier protein] → Nicotinamide adenine dinucleotide + Palmitoyl-ACP (n-C16:0ACP)  (cytosol)
   Genes: WP_091190450.1 or WP_091192652.1

28. 3-oxoacyl-[acyl-carrier-protein] synthase (n-C18:0), EC 2.3.1.41
   H+ + Malonyl-[acyl-carrier protein] + Palmitoyl-ACP (n-C16:0ACP) → 3-Oxooctadecanoyl-[acyl-carrier protein] + Acyl carrier protein + CO2  (cytosol)
   Genes: WP_091194514.1 or WP_091194684.1

29. 3-oxoacyl-[acyl-carrier-protein] reductase (n-C18:0), EC 1.1.1.100
   3-Oxooctadecanoyl-[acyl-carrier protein] + H+ + Nicotinamide adenine dinucleotide phosphate - reduced ⇌ (R)-3-Hydroxyoctadecanoyl-[acyl-carrier protein] + Nicotinamide adenine dinucleotide phosphate  (cytosol)
   Genes: WP_091189360.1 or WP_091192589.1 or WP_091193083.1 or WP_091194511.1

30. 3-hydroxyacyl-[acyl-carrier-protein] dehydratase (n-C18:0), EC 4.2.1.61
   (R)-3-Hydroxyoctadecanoyl-[acyl-carrier protein] → H2O + Trans-octadec-2-enoyl-[acyl-carrier protein]  (cytosol)
   Genes: WP_091191925.1

31. Enoyl-[acyl-carrier-protein] reductase (NADH) (n-C18:0), EC 1.3.1.9
   H+ + Nicotinamide adenine dinucleotide - reduced + Trans-octadec-2-enoyl-[acyl-carrier protein] → Nicotinamide adenine dinucleotide + Octadecanoyl-ACP (n-C18:0ACP)  (cytosol)
   Genes: WP_091190450.1 or WP_091192652.1

32. Enoyl-[acyl-carrier-protein] reductase (NADPH) (n-C18:0), EC 1.3.1.10
   H+ + Nicotinamide adenine dinucleotide phosphate - reduced + Trans-octadec-2-enoyl-[acyl-carrier protein] → Nicotinamide adenine dinucleotide phosphate + Octadecanoyl-ACP (n-C18:0ACP)  (cytosol)
   Genes: WP_091190450.1 or WP_091192652.1

33. Acyl-[acyl-carrier-protein] synthetase (n-C14:0), EC 6.2.1.20
   Acyl carrier protein + ATP + Tetradecanoate (n-C14:0) → AMP + Myristoyl-ACP (n-C14:0ACP) + Diphosphate  (cytosol)
   Genes: WP_091195655.1 or (WP_091194687.1 and WP_091195655.1)

34. Acyl-[acyl-carrier-protein] synthetase  (n-C14:1), EC 6.2.1.20
   Acyl carrier protein + ATP + Tetradecenoate (n-C14:1) → AMP + Diphosphate + Cis-tetradec-7-enoyl-[acyl-carrier protein] (n-C14:1)  (cytosol)
   Genes: WP_091195655.1 or (WP_091194687.1 and WP_091195655.1)

35. 3-oxoacyl-[acyl-carrier-protein] synthase (n-C16:1), EC 2.3.1.41
   H+ + Malonyl-[acyl-carrier protein] + Cis-tetradec-7-enoyl-[acyl-carrier protein] (n-C14:1) → 3-oxo-cis-palm-9-eoyl-[acyl-carrier protein] + Acyl carrier protein + CO2  (cytosol)
   Genes: WP_091194514.1 or WP_091194684.1

36. 3-oxoacyl-[acyl-carrier-protein] reductase (n-C16:1), EC 1.1.1.100
   3-oxo-cis-palm-9-eoyl-[acyl-carrier protein] + H+ + Nicotinamide adenine dinucleotide phosphate - reduced → (R)-3-hydroxy-cis-palm-9-eoyl-[acyl-carrier protein] + Nicotinamide adenine dinucleotide phosphate  (cytosol)
   Genes: WP_091189360.1 or WP_091192589.1 or WP_091193083.1 or WP_091194511.1

37. 3-hydroxyacyl-[acyl-carrier-protein] dehydratase (n-C16:1), EC 4.2.1.61
   (R)-3-hydroxy-cis-palm-9-eoyl-[acyl-carrier protein] → H2O + Trans-3-cis-9-palmitoleoyl-[acyl-carrier protein]  (cytosol)
   Genes: WP_091191925.1

38. Enoyl-[acyl-carrier-protein] reductase (NADH) (n-C16:1), EC 1.3.1.9
   H+ + Nicotinamide adenine dinucleotide - reduced + Trans-3-cis-9-palmitoleoyl-[acyl-carrier protein] → Cis-hexadec-9-enoyl-[acyl-carrier protein] (n-C16:1) + Nicotinamide adenine dinucleotide  (cytosol)
   Genes: WP_091190450.1 or WP_091192652.1

39. 3-oxoacyl-[acyl-carrier-protein] synthase (n-C18:1), EC 2.3.1.179
   H+ + Cis-hexadec-9-enoyl-[acyl-carrier protein] (n-C16:1) + Malonyl-[acyl-carrier protein] → 3-oxo-cis-vacc-11-enoyl-[acyl-carrier protein] + Acyl carrier protein + CO2  (cytosol)
   Genes: WP_091194514.1 or WP_091194684.1

40. 3-oxoacyl-[acyl-carrier-protein] reductase (n-C18:1), EC 1.1.1.100
   3-oxo-cis-vacc-11-enoyl-[acyl-carrier protein] + H+ + Nicotinamide adenine dinucleotide phosphate - reduced → (R)-3-hydroxy-cis-vacc-11-enoyl-[acyl-carrier protein] + Nicotinamide adenine dinucleotide phosphate  (cytosol)
   Genes: WP_091189360.1 or WP_091192589.1 or WP_091193083.1 or WP_091194511.1

41. 3-hydroxyacyl-[acyl-carrier-protein] dehydratase (n-C18:1), EC 4.2.1.61
   (R)-3-hydroxy-cis-vacc-11-enoyl-[acyl-carrier protein] → H2O + Trans-3-cis-11-vacceoyl-[acyl-carrier protein]  (cytosol)
   Genes: WP_091191925.1

42. Enoyl-[acyl-carrier-protein] reductase (NADH) (n-C18:1), EC 1.3.1.9
   H+ + Nicotinamide adenine dinucleotide - reduced + Trans-3-cis-11-vacceoyl-[acyl-carrier protein] → Nicotinamide adenine dinucleotide + Cis-octadec-11-enoyl-[acyl-carrier protein] (n-C18:1)  (cytosol)
   Genes: WP_091190450.1 or WP_091192652.1

43. Enoyl-[acyl-carrier-protein] reductase (NADPH) (n-C18:1), EC 1.3.1.10
   H+ + Nicotinamide adenine dinucleotide phosphate - reduced + Trans-3-cis-11-vacceoyl-[acyl-carrier protein] → Nicotinamide adenine dinucleotide phosphate + Cis-octadec-11-enoyl-[acyl-carrier protein] (n-C18:1)  (cytosol)
   Genes: WP_091190450.1 or WP_091192652.1

44. Acyl-[acyl-carrier-protein] synthetase  (n-C16:0), EC 6.2.1.20
   Acyl carrier protein + ATP + Hexadecanoate (n-C16:0) → AMP + Palmitoyl-ACP (n-C16:0ACP) + Diphosphate  (cytosol)
   Genes: WP_091195655.1 or (WP_091194687.1 and WP_091195655.1)

45. Acyl-[acyl-carrier-protein] synthetase  (n-C16:1)
   Acyl carrier protein + ATP + Hexadecenoate (n-C16:1) → AMP + Cis-hexadec-9-enoyl-[acyl-carrier protein] (n-C16:1) + Diphosphate  (cytosol)
   Genes: WP_091195655.1 or (WP_091194687.1 and WP_091195655.1)

46. Acyl-[acyl-carrier-protein] synthetase  (n-C18:1)
   Acyl carrier protein + ATP + Octadecenoate (n-C18:1) → AMP + Cis-octadec-11-enoyl-[acyl-carrier protein] (n-C18:1) + Diphosphate  (cytosol)
   Genes: WP_091195655.1 or (WP_091194687.1 and WP_091195655.1)

47. Acyl-[acyl-carrier-protein] synthetase  (n-C18:0), EC 6.2.1.20
   Acyl carrier protein + ATP + Octadecanoate (n-C18:0) → AMP + Octadecanoyl-ACP (n-C18:0ACP) + Diphosphate  (cytosol)
   Genes: WP_091194687.1 and WP_091195655.1

48. Acyl-[acyl-carrier-protein] synthetase  (n-C12:0), EC 6.2.1.
   Acyl carrier protein + ATP + Dodecanoate (n-C12:0) → AMP + Dodecanoyl-ACP (n-C12:0ACP) + Diphosphate  (cytosol)
   Genes: WP_091194687.1 and WP_091195655.1

49. Acyl-[acyl-carrier-protein] synthetase  (n-C10:0), EC 6.2.1.20
   Acyl carrier protein + ATP + Decanoate (n-C10:0) → AMP + Decanoyl-ACP (n-C10:0ACP) + Diphosphate  (cytosol)
   Genes: WP_091194687.1 and WP_091195655.1

50. Fatty-acyl-ACP hydrolase, EC 3.1.2.21
   Decanoyl-ACP (n-C10:0ACP) + H2O → Acyl carrier protein + Decanoate (n-C10:0) + H+  (cytosol)

51. Acyl-[acyl-carrier-protein] synthetase  (n-C8:0), EC 6.2.1.
   Acyl carrier protein + ATP + Octanoate (n-C8:0) → AMP + Octanoyl-ACP (n-C8:0ACP) + Diphosphate  (cytosol)
   Genes: WP_091194687.1 and WP_091195655.1

52. Fatty-acyl-ACP hydrolase, EC 3.1.2.21
   H2O + Octanoyl-ACP (n-C8:0ACP) → Acyl carrier protein + H+ + Octanoate (n-C8:0)  (cytosol)

53. Enoyl-[acyl-carrier-protein] reductase (NADPH) (n-C16:1), EC 1.3.1.10
   H+ + Nicotinamide adenine dinucleotide phosphate - reduced + Trans-3-cis-9-palmitoleoyl-[acyl-carrier protein] → Cis-hexadec-9-enoyl-[acyl-carrier protein] (n-C16:1) + Nicotinamide adenine dinucleotide phosphate  (cytosol)
   Genes: WP_091190450.1 or WP_091192652.1

54. Enoyl-[acyl-carrier-protein] reductase (NADPH) (n-C16:0), EC 1.3.1.10
   H+ + Nicotinamide adenine dinucleotide phosphate - reduced + Trans-Hexadec-2-enoyl-[acyl-carrier protein] → Nicotinamide adenine dinucleotide phosphate + Palmitoyl-ACP (n-C16:0ACP)  (cytosol)
   Genes: WP_091190450.1 or WP_091192652.1

55. Enoyl-[acyl-carrier-protein] reductase (NADPH) (n-C14:0), EC 2.3.1.86
   H+ + Nicotinamide adenine dinucleotide phosphate - reduced + Trans-Tetradec-2-enoyl-[acyl-carrier protein] → Myristoyl-ACP (n-C14:0ACP) + Nicotinamide adenine dinucleotide phosphate  (cytosol)
   Genes: WP_091190450.1 or WP_091192652.1

56. Enoyl-[acyl-carrier-protein] reductase (NADPH) (n-C12:0), EC 2.3.1.86
   H+ + Nicotinamide adenine dinucleotide phosphate - reduced + Trans-Dodec-2-enoyl-[acyl-carrier protein] → Dodecanoyl-ACP (n-C12:0ACP) + Nicotinamide adenine dinucleotide phosphate  (cytosol)
   Genes: WP_091190450.1 or WP_091192652.1

57. Enoyl-[acyl-carrier-protein] reductase (NADPH) (n-C10:0), EC 2.3.1.86
   H+ + Nicotinamide adenine dinucleotide phosphate - reduced + Trans-Dec-2-enoyl-[acyl-carrier protein] → Decanoyl-ACP (n-C10:0ACP) + Nicotinamide adenine dinucleotide phosphate  (cytosol)
   Genes: WP_091190450.1 or WP_091192652.1

58. Trans-2-decenoyl-ACP isomerase
   Trans-Dec-2-enoyl-[acyl-carrier protein] ⇌ Cis-dec-3-enoyl-[acyl-carrier protein] (n-C10:1)  (cytosol)
   Genes: WP_091191925.1

59. 3-oxoacyl-[acyl-carrier-protein] synthase (n-C12:1), EC 2.3.1.41
   Cis-dec-3-enoyl-[acyl-carrier protein] (n-C10:1) + H+ + Malonyl-[acyl-carrier protein] → 3-oxo-cis-dodec-5-enoyl-[acyl-carrier protein] + Acyl carrier protein + CO2  (cytosol)
   Genes: WP_091194514.1 or WP_091194684.1

60. 3-oxoacyl-[acyl-carrier-protein] reductase (n-C12:1), EC 1.1.1.100
   3-oxo-cis-dodec-5-enoyl-[acyl-carrier protein] + H+ + Nicotinamide adenine dinucleotide phosphate - reduced → (R)-3-hydroxy-cis-dodec-5-enoyl-[acyl-carrier protein] + Nicotinamide adenine dinucleotide phosphate  (cytosol)
   Genes: WP_091189360.1 or WP_091192589.1 or WP_091193083.1 or WP_091194511.1

61. 3-hydroxyacyl-[acyl-carrier-protein] dehydratase (n-C12:1), EC 4.2.1.61
   (R)-3-hydroxy-cis-dodec-5-enoyl-[acyl-carrier protein] → H2O + Trans-3-cis-5-dodecenoyl-[acyl-carrier protein]  (cytosol)
   Genes: WP_091191925.1

62. Enoyl-[acyl-carrier-protein] reductase (NADH) (n-C12:1), EC 1.3.1.9
   H+ + Nicotinamide adenine dinucleotide - reduced + Trans-3-cis-5-dodecenoyl-[acyl-carrier protein] → Cis-dodec-5-enoyl-[acyl-carrier protein] (n-C12:1) + Nicotinamide adenine dinucleotide  (cytosol)
   Genes: WP_091190450.1 or WP_091192652.1

63. 3-oxoacyl-[acyl-carrier-protein] synthase (n-C14:1), EC 2.3.1.41
   Cis-dodec-5-enoyl-[acyl-carrier protein] (n-C12:1) + H+ + Malonyl-[acyl-carrier protein] → 3-oxo-cis-myristol-7-eoyl-[acyl-carrier protein] + Acyl carrier protein + CO2  (cytosol)
   Genes: WP_091194514.1 or WP_091194684.1

64. 3-oxoacyl-[acyl-carrier-protein] reductase (n-C14:1), EC 1.1.1.100
   3-oxo-cis-myristol-7-eoyl-[acyl-carrier protein] + H+ + Nicotinamide adenine dinucleotide phosphate - reduced → (R)-3-hydroxy-cis-myristol-7-eoyl-[acyl-carrier protein] + Nicotinamide adenine dinucleotide phosphate  (cytosol)
   Genes: WP_091189360.1 or WP_091192589.1 or WP_091193083.1 or WP_091194511.1

65. 3-hydroxyacyl-[acyl-carrier-protein] dehydratase (n-C14:1), EC 4.2.1.61
   (R)-3-hydroxy-cis-myristol-7-eoyl-[acyl-carrier protein] → H2O + Trans-3-cis-7-myristoleoyl-[acyl-carrier protein]  (cytosol)
   Genes: WP_091191925.1

66. Enoyl-[acyl-carrier-protein] reductase (NADH) (n-C14:1), EC 1.3.1.9
   H+ + Nicotinamide adenine dinucleotide - reduced + Trans-3-cis-7-myristoleoyl-[acyl-carrier protein] → Nicotinamide adenine dinucleotide + Cis-tetradec-7-enoyl-[acyl-carrier protein] (n-C14:1)  (cytosol)
   Genes: WP_091190450.1 or WP_091192652.1

67. Enoyl-[acyl-carrier-protein] reductase (NADPH) (n-C14:1), EC 1.3.1.10
   H+ + Nicotinamide adenine dinucleotide phosphate - reduced + Trans-3-cis-7-myristoleoyl-[acyl-carrier protein] → Nicotinamide adenine dinucleotide phosphate + Cis-tetradec-7-enoyl-[acyl-carrier protein] (n-C14:1)  (cytosol)
   Genes: WP_091190450.1 or WP_091192652.1

68. Enoyl-[acyl-carrier-protein] reductase (NADPH) (n-C12:1), EC 1.3.1.10
   H+ + Nicotinamide adenine dinucleotide phosphate - reduced + Trans-3-cis-5-dodecenoyl-[acyl-carrier protein] → Cis-dodec-5-enoyl-[acyl-carrier protein] (n-C12:1) + Nicotinamide adenine dinucleotide phosphate  (cytosol)
   Genes: WP_091190450.1 or WP_091192652.1

69. Enoyl-[acyl-carrier-protein] reductase (NADPH) (n-C8:0), EC 2.3.1.86
   H+ + Nicotinamide adenine dinucleotide phosphate - reduced + Trans-Oct-2-enoyl-[acyl-carrier protein] → Nicotinamide adenine dinucleotide phosphate + Octanoyl-ACP (n-C8:0ACP)  (cytosol)
   Genes: WP_091190450.1 or WP_091192652.1

70. Enoyl-[acyl-carrier-protein] reductase (NADPH) (n-C6:0), EC 2.3.1.86
   H+ + Nicotinamide adenine dinucleotide phosphate - reduced + Trans-Hex-2-enoyl-[acyl-carrier protein] → Hexanoyl-ACP (n-C6:0ACP) + Nicotinamide adenine dinucleotide phosphate  (cytosol)
   Genes: WP_091190450.1 or WP_091192652.1

71. Enoyl-[acyl-carrier-protein] reductase (NADPH) (n-C4:0), EC 2.3.1.86
   But-2-enoyl-[acyl-carrier protein] + H+ + Nicotinamide adenine dinucleotide phosphate - reduced → Butyryl-ACP (n-C4:0ACP) + Nicotinamide adenine dinucleotide phosphate  (cytosol)
   Genes: WP_091190450.1 or WP_091192652.1

72. D-alanine-D-alanine ligase (reversible), EC 6.3.2.4
   2 D-Alanine + ATP ⇌ ADP + D-Alanyl-D-alanine + H+ + Phosphate  (cytosol)
   Genes: WP_091190182.1

73. UDP-N-acetylmuramoyl-L-alanyl-D-glutamyl-meso-2,6-diaminopimeloyl-D-alanyl-D-alanine synthetase, EC 6.3.2.10
   D-Alanyl-D-alanine + ATP + UDP-N-acetylmuramoyl-L-alanyl-D-gamma-glutamyl-meso-2,6-diaminopimelate → ADP + H+ + Phosphate + UDP-N-acetylmuramoyl-L-alanyl-D-glutamyl-meso-2,6-diaminopimeloyl-D-alanyl-D-alanine  (cytosol)
   Genes: WP_091190782.1

74. Phospho-N-acetylmuramoyl-pentapeptide-transferase (meso-2,6-diaminopimelate), EC 2.7.8.13
   Undecaprenyl phosphate + UDP-N-acetylmuramoyl-L-alanyl-D-glutamyl-meso-2,6-diaminopimeloyl-D-alanyl-D-alanine → Undecaprenyl-diphospho-N-acetylmuramoyl-L-alanyl-D-glutamyl-meso-2,6-diaminopimeloyl-D-alanyl-D-alanine + UMP  (cytosol)
   Genes: WP_091190159.1

75. UDP-N-acetylglucosamine-N-acetylmuramyl-(pentapeptide)pyrophosphoryl-undecaprenol N-acetylglucosamine transferase, EC 2.4.1.227
   UDP-N-acetyl-D-glucosamine + Undecaprenyl-diphospho-N-acetylmuramoyl-L-alanyl-D-glutamyl-meso-2,6-diaminopimeloyl-D-alanyl-D-alanine → H+ + Undecaprenyl-diphospho-N-acetylmuramoyl-(N-acetylglucosamine)-L-ala-D-glu-meso-2,6-diaminopimeloyl-D-ala-D-ala + UDP  (cytosol)
   Genes: WP_091190171.1

76. Fatty-acid-CoA ligase (dodecanoate transport via vectoral Co-A coupling)
   ATP [cytosol] + Coenzyme A [cytosol] + Dodecanoate (n-C12:0) [periplasm] + H+ [periplasm] → AMP [cytosol] + Dodecanoyl-CoA (n-C12:0CoA) [cytosol] + H+ [cytosol] + Diphosphate [cytosol]
   Genes: WP_091196530.1

77. Fatty-acid-CoA ligase (tetradecanoate transport via vectoral Co-A coupling)
   ATP [cytosol] + Coenzyme A [cytosol] + H+ [periplasm] + Tetradecanoate (n-C14:0) [periplasm] → AMP [cytosol] + H+ [cytosol] + Diphosphate [cytosol] + Tetradecanoyl-CoA (n-C14:0CoA) [cytosol]
   Genes: WP_091196530.1

78. Fatty-acid-CoA thioesterase (tetradecanoate), EC 3.1.2.2
   H2O + Tetradecanoyl-CoA (n-C14:0CoA) → Coenzyme A + H+ + Tetradecanoate (n-C14:0)  (cytosol)
   Genes: WP_091194080.1

79. Fatty-acid-CoA ligase (tetradecenoate transport via vectoral Co-A coupling)
   ATP [cytosol] + Coenzyme A [cytosol] + H+ [periplasm] + Tetradecenoate (n-C14:1) [periplasm] → AMP [cytosol] + H+ [cytosol] + Diphosphate [cytosol] + Tetradecenoyl-CoA (n-C14:1CoA) [cytosol]
   Genes: WP_091196530.1

80. Fatty-acid-CoA thioesterase (tetradecenoate)
   H2O + Tetradecenoyl-CoA (n-C14:1CoA) → Coenzyme A + H+ + Tetradecenoate (n-C14:1)  (cytosol)

81. Fatty-acid-CoA ligase (hexadecanoate transport via vectoral Co-A coupling)
   ATP [cytosol] + Coenzyme A [cytosol] + H+ [periplasm] + Hexadecanoate (n-C16:0) [periplasm] → AMP [cytosol] + H+ [cytosol] + Palmitoyl-CoA (n-C16:0CoA) [cytosol] + Diphosphate [cytosol]
   Genes: WP_091196530.1

82. Fatty-acid-CoA thioesterase (hexadecanoate), EC 3.1.2.22
   H2O + Palmitoyl-CoA (n-C16:0CoA) → Coenzyme A + H+ + Hexadecanoate (n-C16:0)  (cytosol)
   Genes: WP_091194080.1

83. Fatty-acid-CoA ligase (hexadecenoate transport via vectoral Co-A coupling)
   ATP [cytosol] + Coenzyme A [cytosol] + H+ [periplasm] + Hexadecenoate (n-C16:1) [periplasm] → AMP [cytosol] + H+ [cytosol] + Hexadecenoyl-CoA (n-C16:1CoA) [cytosol] + Diphosphate [cytosol]
   Genes: WP_091196530.1

84. Fatty-acid-CoA thioesterase (hexadecenoate)
   H2O + Hexadecenoyl-CoA (n-C16:1CoA) → Coenzyme A + H+ + Hexadecenoate (n-C16:1)  (cytosol)
   Genes: WP_091194080.1

85. Fatty-acid-CoA ligase (octadecanoate transport via vectoral Co-A coupling)
   ATP [cytosol] + Coenzyme A [cytosol] + H+ [periplasm] + Octadecanoate (n-C18:0) [periplasm] → AMP [cytosol] + H+ [cytosol] + Diphosphate [cytosol] + Stearoyl-CoA (n-C18:0CoA) [cytosol]
   Genes: WP_091196530.1

86. Fatty-acid-CoA thioesterase (octadecanoate), EC 3.1.2.2
   H2O + Stearoyl-CoA (n-C18:0CoA) → Coenzyme A + H+ + Octadecanoate (n-C18:0)  (cytosol)

87. Fatty-acid-CoA ligase (hexanoate transport via vectoral Co-A coupling)
   ATP [cytosol] + Coenzyme A [cytosol] + H+ [periplasm] + Hexanoate (n-C6:0) [periplasm] → AMP [cytosol] + H+ [cytosol] + Hexanoyl-CoA (n-C6:0CoA) [cytosol] + Diphosphate [cytosol]
   Genes: WP_091196530.1

88. Glucosamine-1-phosphate N-acetyltransferase, EC 2.3.1.157
   Acetyl-CoA + D-Glucosamine 1-phosphate → N-Acetyl-D-glucosamine 1-phosphate + Coenzyme A + H+  (cytosol)
   Genes: WP_091192567.1 or WP_091195266.1

89. UDP-N-acetylglucosamine diphosphorylase, EC 2.7.7.23
   N-Acetyl-D-glucosamine 1-phosphate + H+ + UTP → Diphosphate + UDP-N-acetyl-D-glucosamine  (cytosol)
   Genes: WP_091192567.1 or WP_091195266.1

90. UDP-N-acetylglucosamine 1-carboxyvinyltransferase, EC 2.5.1.7
   Phosphoenolpyruvate + UDP-N-acetyl-D-glucosamine → Phosphate + UDP-N-acetyl-3-O-(1-carboxyvinyl)-D-glucosamine  (cytosol)
   Genes: WP_091197597.1

91. UDP-N-acetylenolpyruvoylglucosamine reductase, EC 1.3.1.98
   H+ + Nicotinamide adenine dinucleotide phosphate - reduced + UDP-N-acetyl-3-O-(1-carboxyvinyl)-D-glucosamine → Nicotinamide adenine dinucleotide phosphate + UDP-N-acetylmuramate  (cytosol)
   Genes: WP_091190846.1

92. UDP-N-acetylmuramoyl-L-alanine synthetase, EC 6.3.2.8
   L-Alanine + ATP + UDP-N-acetylmuramate → ADP + H+ + Phosphate + UDP-N-acetylmuramoyl-L-alanine  (cytosol)
   Genes: WP_091190178.1

93. UDP-N-acetylmuramoyl-L-alanyl-D-glutamate synthetase, EC 6.3.2.9
   ATP + D-Glutamate + UDP-N-acetylmuramoyl-L-alanine → ADP + H+ + Phosphate + UDP-N-acetylmuramoyl-L-alanyl-D-glutamate  (cytosol)
   Genes: WP_091190163.1

94. UDP-N-acetylmuramoyl-L-alanyl-D-glutamyl-meso-2,6-diaminopimelate synthetase, EC 6.3.2.13
   Meso-2,6-Diaminoheptanedioate + ATP + UDP-N-acetylmuramoyl-L-alanyl-D-glutamate → ADP + H+ + Phosphate + UDP-N-acetylmuramoyl-L-alanyl-D-gamma-glutamyl-meso-2,6-diaminopimelate  (cytosol)
   Genes: WP_091190157.1

95. Alpha-D-glucose cytidylyltransferase, EC 2.7.7.33
   CTP + D-Glucose 1-phosphate + H+ ⇌ Diphosphate + CDP-glucose  (cytosol)

96. CDP glucose 4 6 dehydratase, EC 4.2.1.45
   CDP-glucose → H2O + CDP-4-dehydro-6-deoxy-D-glucose  (cytosol)

97. CDP 4 dehydro 6 deoxyglucose reductase
   H+ + Nicotinamide adenine dinucleotide - reduced + CDP-4-dehydro-6-deoxy-D-glucose → H2O + Nicotinamide adenine dinucleotide + CDP-4-dehydro-3-6-dideoxy-D-glucose  (cytosol)

98. CDP abequose synthase
   H+ + Nicotinamide adenine dinucleotide - reduced + CDP-4-dehydro-3-6-dideoxy-D-glucose → Nicotinamide adenine dinucleotide + CDP-abequose  (cytosol)

99. Abequosyl transferase
   CDP-abequose + Undecaprenyl diphosphate galactose-rhamnose-mannose → CDP + H+ + Undecaprenyl diphosphate galactose-rhamnose-mannose-abequose  (cytosol)

100. O-antigen Acetyl-Transferase
   Acetyl-CoA + Undecaprenyl diphosphate galactose-rhamnose-mannose-abequose → Coenzyme A + Undecaprenyl diphosphate galactose-rhamnose-mannose-abequose-acetyl  (cytosol)

101. Glucose-1-phosphate thymidylyltransferase, EC 2.7.7.24
   DTTP + D-Glucose 1-phosphate + H+ → DTDPglucose + Diphosphate  (cytosol)
   Genes: WP_091192647.1

102. DTDPglucose 4,6-dehydratase, EC 4.2.1.46
   DTDPglucose → DTDP-4-dehydro-6-deoxy-D-glucose + H2O  (cytosol)
   Genes: WP_091192543.1 or WP_091192558.1 or WP_091192651.1 or WP_091196811.1

103. DTDP-4-dehydrorhamnose 3,5-epimerase, EC 5.1.3.13
   DTDP-4-dehydro-6-deoxy-D-glucose → DTDP-4-dehydro-6-deoxy-L-mannose  (cytosol)
   Genes: WP_091192645.1

104. DTDP-4-dehydrorhamnose reductase, EC 1.1.1.133
   DTDP-4-dehydro-6-deoxy-L-mannose + H+ + Nicotinamide adenine dinucleotide phosphate - reduced → DTDP-L-rhamnose + Nicotinamide adenine dinucleotide phosphate  (cytosol)
   Genes: WP_091192649.1

105. Rhamnosyl transferase
   DTDP-L-rhamnose + Undecaprenyl diphosphate galactose → DTDP + H+ + Undecaprenyl diphosphate galactose-rhamnose  (cytosol)

106. Mannosyl transferase
   GDP-D-mannose + Undecaprenyl diphosphate galactose-rhamnose → GDP + H+ + Undecaprenyl diphosphate galactose-rhamnose-mannose  (cytosol)

107. UTP-glucose-1-phosphate uridylyltransferase (irreversible), EC 2.7.7.9
   D-Glucose 1-phosphate + H+ + UTP → Diphosphate + UDPglucose  (cytosol)

108. UDPglucose 6-dehydrogenase, EC 1.1.1.22
   H2O + 2 Nicotinamide adenine dinucleotide + UDPglucose → 3 H+ + 2 Nicotinamide adenine dinucleotide - reduced + UDP-D-glucuronate  (cytosol)
   Genes: WP_091194657.1

109. Glutamine-fructose-6-phosphate transaminase, EC 2.6.1.16
   D-Fructose 6-phosphate + L-Glutamine → D-Glucosamine 6-phosphate + L-Glutamate  (cytosol)
   Genes: WP_091195166.1

110. Phosphoglucosamine mutase, EC 5.4.2.10
   D-Glucosamine 1-phosphate ⇌ D-Glucosamine 6-phosphate  (cytosol)
   Genes: WP_091193155.1

111. Glutamate racemase, EC 5.1.1.3
   D-Glutamate ⇌ L-Glutamate  (cytosol)
   Genes: WP_091191267.1

112. Myo-inositol 1-phosphatase, EC 3.1.3.25
   H2O + 1D-myo-Inositol 1-phosphate → Myo-Inositol + Phosphate  (cytosol)
   Genes: WP_091189581.1 or WP_091192091.1

113. Undecaprenyl-diphosphatase
   H2O + Undecaprenyl diphosphate → H+ + Phosphate + Undecaprenyl phosphate  (cytosol)
   Genes: WP_091190029.1

114. Undecaprenol-phosphate galactosephosphotransferase
   2 H+ + Undecaprenyl phosphate + UDPgalactose → UMP + Undecaprenyl diphosphate galactose  (cytosol)

115. GDP-mannose phyrophosphatase, EC 3.6.1.21
   GDP-D-mannose + H2O → GMP + 2 H+ + D-Mannose 1-phosphate  (cytosol)

116. Mannose-1-phosphate guanylyltransferase (GDP), EC 2.7.7.22
   GDP + H+ + D-Mannose 1-phosphate → GDP-D-mannose + Phosphate  (cytosol)
   Genes: WP_091192567.1 or WP_091194999.1